4 hydroxyphenylacetate catabolism in Paenibacillus taiwanensis DSM 18679
Subsystem of EMBL GEMs Paenibacillus taiwanensis DSM 18679, a genome-scale metabolic model of Paenibacillus taiwanensis DSM 18679. It holds 8 reactions and 4 genes.
The model file names no subsystems; reactions are grouped by the subsystem or pathway that their identifiers have in BiGG, VMH, KEGG or MetaCyc, so a group may be only a fragment of its pathway.

1. 4 hydroxyphenylacetate 3 monooxygenase FADH2, EC 1.14.14.9
   Flavin adenine dinucleotide reduced + O2 + 4-Hydroxyphenylacetate => Flavin adenine dinucleotide oxidized + H2O + 3-4-Dihydroxyphenylacetate  (cytosol)
   Genes: WP_028545484.1

2. 3 4 dihydroxyphenylacetate 2 3 dioxygenase, EC 1.13.11.15
   O2 + 3-4-Dihydroxyphenylacetate => H+ + 2-Hydroxy-5-carboxymethylmuconate-Semialdehyde  (cytosol)

3. 4 carboxy 2 hydroxymuconate 6 semialdehyde dehydrogenase, EC 1.2.1.60
   H2O + Nicotinamide adenine dinucleotide + 2-Hydroxy-5-carboxymethylmuconate-Semialdehyde => 2 H+ + Nicotinamide adenine dinucleotide - reduced + 5-Carboxymethyl-2-hydroxymuconate  (cytosol)

4. 5 carboxymethyl 2 hydroxymuconate delta isomerase, EC 5.3.3.10
   5-Carboxymethyl-2-hydroxymuconate => 5-Carboxy-2-oxohept-3-enedioate  (cytosol)

5. 5 carboxy 2 oxohept 3 enedioate decarboxylation
   H+ + 5-Carboxy-2-oxohept-3-enedioate => CO2 + 2-Hydroxyhepta-2-4-dienedioate  (cytosol)
   Genes: WP_084159256.1

6. 2hh24dd hydratase
   H2O + 2-Hydroxyhepta-2-4-dienedioate => 4-Hydroxy-2-ketopimelate  (cytosol)
   Genes: WP_028544341.1

7. 4h2kpi Lyase, EC 4.1.2.52
   4-Hydroxy-2-ketopimelate => Pyruvate + Succinic semialdehyde  (cytosol)
   Genes: WP_028544342.1

8. 4 hydroxyphenylacetate 3 monooxygenase nadh, EC 1.14.14.9
   H+ + Nicotinamide adenine dinucleotide - reduced + O2 + 4-Hydroxyphenylacetate => H2O + Nicotinamide adenine dinucleotide + 3-4-Dihydroxyphenylacetate  (cytosol)
   Genes: WP_028545484.1